A KEGG organism pathway
Organism: Lautropia mirabilis (Prokaryotes > Bacteria > Betaproteobacteria > Lautropia)
Projected from a reference pathway through KEGG orthologs, so not all of it need apply to this organism.
Only part of this genome's gene assignments is listed here.

Reactions:
* (2E)-5-Methylhexa-2,4-dienoyl-CoA => 3-Hydroxy-5-methylhex-4-enoyl-CoA. (2E)-5-Methylhexa-2,4-dienoyl-CoA + H2O <=> 3-Hydroxy-5-methylhex-4-enoyl-CoA (R08093, EC 4.2.1.17). Catalysed by enoyl-CoA hydratase: echA8_1 (NCTC12852_00010).
* cis-2-Methyl-5-isopropylhexa-2,5-dienoyl-CoA => 3-Hydroxy-2,6-dimethyl-5-methylene-heptanoyl-CoA. cis-2-Methyl-5-isopropylhexa-2,5-dienoyl-CoA + H2O <=> 3-Hydroxy-2,6-dimethyl-5-methylene-heptanoyl-CoA (R06411, EC 4.2.1.17). Catalysed by enoyl-CoA hydratase: echA8_1.
* trans-2-Methyl-5-isopropylhexa-2,5-dienoyl-CoA => 3-Hydroxy-2,6-dimethyl-5-methylene-heptanoyl-CoA. trans-2-Methyl-5-isopropylhexa-2,5-dienoyl-CoA + H2O <=> 3-Hydroxy-2,6-dimethyl-5-methylene-heptanoyl-CoA (R06412, EC 4.2.1.17). Catalysed by enoyl-CoA hydratase: echA8_1.

This pathway is Pinene, camphor and geraniol degradation - Lautropia mirabilis.
KEGG pathway lmir00907
Class: Metabolism > Metabolism of terpenoids and polyketides
